C5-Branched dibasic acid metabolism - Streptococcus parapneumoniae
KEGG pathway spam00660
Organism: Streptococcus parapneumoniae (Prokaryotes > Bacteria > Bacilli > Streptococcus)
The steps and any description are KEGG's general ones. This genome's genes are matched to them by orthology.
Only part of this genome's gene assignments is listed here.
Class: Metabolism > Carbohydrate metabolism

Isoleucine biosynthesis, pyruvate => 2-oxobutanoate (module M00535, partly present):
1) Pyruvate => (R)-2-Methylmalate. Reaction R07399.
2) (R)-2-Methylmalate <=> 2-Methylmaleate. (R)-2-Methylmalate <=> 2-Methylmaleate + H2O (R03896, EC 4.2.1.35). Catalysed by 3-isopropylmalate/(R)-2-methylmalate dehydratase large subunit: leuC (SP4011_09190); 3-isopropylmalate/(R)-2-methylmalate dehydratase small subunit: leuD (SP4011_09200).
3) 2-Methylmaleate <=> D-erythro-3-Methylmalate. 2-Methylmaleate + H2O <=> D-erythro-3-Methylmalate (R03898, EC 4.2.1.35). Catalysed by 3-isopropylmalate/(R)-2-methylmalate dehydratase large subunit: leuC; 3-isopropylmalate/(R)-2-methylmalate dehydratase small subunit: leuD.
4) D-erythro-3-Methylmalate <=> 2-Oxobutanoate. 2-Oxobutanoate + CO2 + NADH + H+ <=> D-erythro-3-Methylmalate + NAD+ (R00994, EC 1.1.1.85). Catalysed by 3-isopropylmalate dehydrogenase: leuB (SP4011_09180).

Further reactions:
* Pyruvate => (S)-2-Acetolactate. (S)-2-Acetolactate + CO2 <=> 2 Pyruvate (R00226, EC 2.2.1.6). Catalysed by acetolactate synthase I/II/III large subunit: ilvB (SP4011_18160); acetolactate synthase I/III small subunit: ilvH (SP4011_18150).
* (S)-2-Acetolactate => (R)-Acetoin. (S)-2-Acetolactate <=> (R)-Acetoin + CO2 (R02948, EC 4.1.1.5). Catalysed by acetolactate decarboxylase: aldB (SP4011_08110).
